Heme biosynthesis in Rhodococcus jostii RHA1

Genome GCF_000014565.1 (Actinomycetota); 12 of 14 orthologous groups present.

- GlnS, Glutamyl-tRNA synthetase (COG0008; EC 6.1.1.17): RHA1_RS20320 (WP_011596656.1, 318 aa), RHA1_RS31760 (WP_011598377.1, 491 aa)
  tRNA(Glu) + L-glutamate + ATP = L-glutamyl-tRNA(Glu) + AMP + diphosphate
- HemA, Glutamyl-tRNA reductase (COG0373; EC 1.2.1.70): RHA1_RS10015 (WP_011594902.1, 479 aa)
  (S)-4-amino-5-oxopentanoate + tRNA(Glu) + NADP(+) = L-glutamyl-tRNA(Glu) + NADPH + H(+)
- HemL, Glutamate-1-semialdehyde aminotransferase (COG0001; EC 5.4.3.8): RHA1_RS09925 (WP_011594894.1, 441 aa), RHA1_RS27960 (WP_041812136.1, 458 aa)
  (S)-4-amino-5-oxopentanoate = 5-aminolevulinate
- HemB, Delta-aminolevulinic acid dehydratase (porphobilinogen synthase) (COG0113; EC 4.2.1.24): RHA1_RS10000 (WP_029539323.1, 324 aa)
  2 5-aminolevulinate = porphobilinogen + 2 H2O + H(+)
- HemC, Porphobilinogen deaminase (COG0181; EC 2.5.1.61): RHA1_RS10010 (WP_007300748.1, 321 aa)
  4 porphobilinogen + H2O = hydroxymethylbilane + 4 NH4(+)
- HemD, Uroporphyrinogen-III synthase (COG1587; EC 4.2.1.75): RHA1_RS10005 (WP_005251986.1, 521 aa), RHA1_RS29020 (WP_041812160.1, 280 aa), RHA1_RS31140 (WP_011598290.1, 385 aa)
  hydroxymethylbilane = uroporphyrinogen III + H2O
- HemE, Uroporphyrinogen-III decarboxylase (COG0407; EC 4.1.1.37): RHA1_RS33525 (WP_005263993.1, 355 aa)
  uroporphyrinogen III + 4 H(+) = coproporphyrinogen III + 4 CO2
- HemN, Coproporphyrinogen III oxidase, SAM-dependent (COG0635; EC 1.3.98.3): RHA1_RS06055 (WP_041812325.1, 407 aa)
  coproporphyrinogen III + 2 S-adenosyl-L-methionine = protoporphyrinogen IX + 2 5'-deoxyadenosine + 2 L-methionine + 2 CO2
- FldA, Protoporphyrinogen IX dehydrogenase (menaquionone) (COG0716; EC 1.3.5.3): RHA1_RS00240 (WP_009472546.1, 177 aa), RHA1_RS08720 (WP_011594723.1, 149 aa)
  protoporphyrinogen IX + 3 a quinone = protoporphyrin IX + 3 a quinol
- HemY, Protoporphyrinogen IX oxidase (COG1232; EC 1.3.3.4): RHA1_RS14070 (WP_050787300.1, 464 aa), RHA1_RS26020 (WP_011597523.1, 461 aa), RHA1_RS33530 (WP_011598618.1, 453 aa)
  protoporphyrinogen IX + 3 O2 = protoporphyrin IX + 3 H2O2
- HemH, Protoheme ferro-lyase (ferrochelatase) (COG0276; EC 4.99.1.1): RHA1_RS35220 (WP_011598893.1, 369 aa)
- CysG2, Siroheme synthase (precorrin-2 oxidase/ferrochelatase domain) (COG1648; EC 1.3.1.76): RHA1_RS32350 (WP_011598457.1, 408 aa)
  precorrin-2 + NAD(+) = sirohydrochlorin + NADH + 2 H(+)
Not found in this genome: HemF (COG0408), HemJ (COG1981)
